# SapurV1A.0013s0250 targets

Organism: Salix purpurea
Source: PlantRegMap
Method: promoter motif matches that lie in conserved elements or pass the FunTFBS conservation filter

Targets with a functional binding site (FunTFBS) (89):
SapurV1A.0090s0210 SapurV1A.0005s1100 SapurV1A.0158s0050 SapurV1A.1980s0010 SapurV1A.1616s0040 SapurV1A.0068s0770 SapurV1A.0968s0020 SapurV1A.0389s0300 SapurV1A.0065s0110 SapurV1A.0264s0240 SapurV1A.0336s0100 SapurV1A.0105s0330 SapurV1A.2785s0010 SapurV1A.0273s0240 SapurV1A.0420s0180 SapurV1A.0069s0280 SapurV1A.3252s0010 SapurV1A.0033s0380 SapurV1A.0014s0700 SapurV1A.1293s0060 SapurV1A.0064s0400 SapurV1A.0068s0760 SapurV1A.1319s0050 SapurV1A.0031s0510 SapurV1A.2595s0030
SapurV1A.0014s1210 SapurV1A.3074s0010 SapurV1A.4647s0010 SapurV1A.1205s0060 SapurV1A.2742s0030 SapurV1A.0192s0020 SapurV1A.0133s0110 SapurV1A.0128s0220 SapurV1A.0688s0090 SapurV1A.1125s0060 SapurV1A.3362s0010 SapurV1A.2567s0010 SapurV1A.0643s0060 SapurV1A.0573s0070 SapurV1A.0796s0140 SapurV1A.0053s0180 SapurV1A.0190s0130 SapurV1A.0237s0300 SapurV1A.0010s0270 SapurV1A.2658s0010 SapurV1A.0504s0010 SapurV1A.0612s0050 SapurV1A.0865s0040 SapurV1A.0673s0140 SapurV1A.0542s0200
SapurV1A.0233s0120 SapurV1A.0018s0190 SapurV1A.2866s0010 SapurV1A.0106s0150 SapurV1A.0138s0160 SapurV1A.0423s0020 SapurV1A.0299s0120 SapurV1A.2600s0030 SapurV1A.0878s0100 SapurV1A.0933s0090 SapurV1A.0047s0070 SapurV1A.1099s0070 SapurV1A.0081s0110 SapurV1A.1897s0040 SapurV1A.0632s0120 SapurV1A.0110s0150 SapurV1A.0125s0180 SapurV1A.0720s0160 SapurV1A.0204s0270 SapurV1A.0528s0030 SapurV1A.1460s0090 SapurV1A.0013s0500 SapurV1A.0307s0160 SapurV1A.0423s0120 SapurV1A.0415s0060
SapurV1A.0011s0310 SapurV1A.0882s0020 SapurV1A.1790s0010 SapurV1A.0393s0120 SapurV1A.0378s0090 SapurV1A.0958s0110 SapurV1A.1098s0050 SapurV1A.1340s0030 SapurV1A.2217s0040 SapurV1A.0008s0280 SapurV1A.0033s0340 SapurV1A.1817s0020 SapurV1A.0070s0050 SapurV1A.2510s0020

Targets with a motif in a conserved element (197):
SapurV1A.0001s1940, SapurV1A.0002s0590, SapurV1A.0003s0500, SapurV1A.0003s0870, SapurV1A.0005s0450, SapurV1A.0005s0460, SapurV1A.0005s0700, SapurV1A.0006s0980, SapurV1A.0009s1180, SapurV1A.0010s0170, SapurV1A.0010s0180, SapurV1A.0010s0590, SapurV1A.0012s0410, SapurV1A.0016s0410, SapurV1A.0017s0330, SapurV1A.0017s0830, SapurV1A.0018s0910, SapurV1A.0019s0030, SapurV1A.0019s1150, SapurV1A.0020s0700, SapurV1A.0025s0300, SapurV1A.0032s0170, SapurV1A.0035s0090, SapurV1A.0036s0780, SapurV1A.0036s0790,
SapurV1A.0037s0390, SapurV1A.0039s0340, SapurV1A.0039s0360, SapurV1A.0039s0370, SapurV1A.0042s0380, SapurV1A.0042s0610, SapurV1A.0043s0410, SapurV1A.0043s0780, SapurV1A.0047s0110, SapurV1A.0054s0270, SapurV1A.0054s0580, SapurV1A.0057s0580, SapurV1A.0059s0270, SapurV1A.0063s0080, SapurV1A.0067s0070, SapurV1A.0072s0230, SapurV1A.0079s0160, SapurV1A.0081s0660, SapurV1A.0084s0420, SapurV1A.0086s0150, SapurV1A.0090s0780, SapurV1A.0094s0240, SapurV1A.0096s0310, SapurV1A.0096s0480, SapurV1A.0100s0130,
SapurV1A.0104s0150, SapurV1A.0106s0440, SapurV1A.0107s0010, SapurV1A.0107s0200, SapurV1A.0112s0280, SapurV1A.0114s0290, SapurV1A.0115s0030, SapurV1A.0117s0310, SapurV1A.0119s0040, SapurV1A.0123s0220, SapurV1A.0130s0430, SapurV1A.0135s0330, SapurV1A.0139s0490, SapurV1A.0142s0280, SapurV1A.0150s0330, SapurV1A.0152s0550, SapurV1A.0162s0340, SapurV1A.0164s0100, SapurV1A.0166s0120, SapurV1A.0169s0130, SapurV1A.0180s0510, SapurV1A.0181s0160, SapurV1A.0186s0340, SapurV1A.0188s0100, SapurV1A.0188s0520,
SapurV1A.0192s0160, SapurV1A.0196s0370, SapurV1A.0196s0400, SapurV1A.0197s0160, SapurV1A.0198s0340, SapurV1A.0198s0350, SapurV1A.0205s0250, SapurV1A.0208s0230, SapurV1A.0210s0230, SapurV1A.0214s0270, SapurV1A.0218s0010, SapurV1A.0218s0140, SapurV1A.0226s0290, SapurV1A.0237s0280, SapurV1A.0240s0080, SapurV1A.0240s0090, SapurV1A.0258s0230, SapurV1A.0261s0100, SapurV1A.0261s0110, SapurV1A.0264s0260, SapurV1A.0266s0430, SapurV1A.0266s0460, SapurV1A.0280s0010, SapurV1A.0288s0010, SapurV1A.0289s0180,
SapurV1A.0289s0270, SapurV1A.0290s0200, SapurV1A.0311s0050, SapurV1A.0319s0170, SapurV1A.0320s0070, SapurV1A.0329s0150, SapurV1A.0333s0100, SapurV1A.0336s0110, SapurV1A.0361s0040, SapurV1A.0379s0020, SapurV1A.0384s0110, SapurV1A.0389s0020, SapurV1A.0390s0300, SapurV1A.0392s0060, SapurV1A.0394s0220, SapurV1A.0395s0080, SapurV1A.0397s0050, SapurV1A.0413s0150, SapurV1A.0419s0320, SapurV1A.0429s0370, SapurV1A.0430s0140, SapurV1A.0432s0100, SapurV1A.0447s0150, SapurV1A.0449s0370, SapurV1A.0450s0190,
SapurV1A.0455s0120, SapurV1A.0460s0090, SapurV1A.0502s0050, SapurV1A.0502s0190, SapurV1A.0504s0040, SapurV1A.0515s0060, SapurV1A.0529s0190, SapurV1A.0533s0340, SapurV1A.0533s0350, SapurV1A.0535s0100, SapurV1A.0554s0060, SapurV1A.0566s0080, SapurV1A.0568s0020, SapurV1A.0585s0090, SapurV1A.0601s0130, SapurV1A.0621s0130, SapurV1A.0648s0050, SapurV1A.0661s0150, SapurV1A.0689s0100, SapurV1A.0705s0070, SapurV1A.0719s0040, SapurV1A.0737s0060, SapurV1A.0779s0120, SapurV1A.0837s0070, SapurV1A.0841s0100,
SapurV1A.0857s0130, SapurV1A.0863s0070, SapurV1A.0915s0090, SapurV1A.0920s0070, SapurV1A.0928s0030, SapurV1A.0928s0180, SapurV1A.0970s0120, SapurV1A.0981s0090, SapurV1A.1022s0090, SapurV1A.1044s0210, SapurV1A.1162s0120, SapurV1A.1241s0090, SapurV1A.1249s0090, SapurV1A.1252s0020, SapurV1A.1302s0010, SapurV1A.1369s0030, SapurV1A.1382s0050, SapurV1A.1426s0030, SapurV1A.1463s0030, SapurV1A.1464s0040, SapurV1A.1473s0020, SapurV1A.1519s0010, SapurV1A.1557s0040, SapurV1A.1693s0020, SapurV1A.1797s0020,
SapurV1A.1977s0010, SapurV1A.2097s0020, SapurV1A.2136s0020, SapurV1A.2188s0040, SapurV1A.2217s0020, SapurV1A.2317s0030, SapurV1A.2368s0030, SapurV1A.2368s0040, SapurV1A.2486s0010, SapurV1A.2581s0030, SapurV1A.2632s0020, SapurV1A.2720s0010, SapurV1A.2925s0010, SapurV1A.3371s0010, SapurV1A.3401s0030, SapurV1A.3456s0020, SapurV1A.3518s0010, SapurV1A.3592s0010, SapurV1A.3675s0030, SapurV1A.4011s0020, SapurV1A.4223s0010, SapurV1A.4249s0020
